Organism: Pseudohalocynthiibacter aestuariivivens RR4-35, genome GCF_011040495.1 (Alphaproteobacteria); 4 of 12 orthologous groups of one pathway present.

- MenH, 2-succinyl-6-hydroxy-2,4-cyclohexadiene-1-carboxylate synthase (COG0596; EC 4.2.99.20): G5B38_RS01260 (WP_165192054.1, 268 aa), G5B38_RS01955 (WP_165192177.1, 331 aa), G5B38_RS03975 (WP_165192534.1, 393 aa), G5B38_RS04140 (WP_165192597.1, 288 aa), G5B38_RS04570 (WP_165192742.1, 278 aa), G5B38_RS04590 (WP_165192750.1, 262 aa), G5B38_RS06175 (WP_165193307.1, 254 aa), G5B38_RS08025 (WP_165193896.1, 272 aa), G5B38_RS08180 (WP_165193951.1, 274 aa), G5B38_RS11675 (WP_165195095.1, 323 aa), G5B38_RS12500 (WP_165195387.1, 263 aa), G5B38_RS12515 (WP_165195390.1, 264 aa), G5B38_RS13500 (WP_165195738.1, 265 aa), G5B38_RS14305 (WP_165196015.1, 311 aa), G5B38_RS17170 (WP_165197054.1, 254 aa), G5B38_RS17185 (WP_165197058.1, 236 aa)
  5-enolpyruvoyl-6-hydroxy-2-succinyl-cyclohex-3-ene-1-carboxylate = (1R,6R)-6-hydroxy-2-succinyl-cyclohexa-2,4-diene-1-carboxylate + pyruvate
- MenE/FadK, O-succinylbenzoic acid-CoA ligase (COG0318; EC 6.2.1.26): G5B38_RS02220 (WP_165192219.1, 503 aa), G5B38_RS05805 (WP_165193193.1, 507 aa), G5B38_RS06105 (WP_165193281.1, 542 aa), G5B38_RS06640 (WP_165193446.1, 501 aa), G5B38_RS08660 (WP_165194103.1, 627 aa), G5B38_RS10235 (WP_165194614.1, 393 aa), G5B38_RS10965 (WP_165194848.1, 516 aa), G5B38_RS11380 (WP_165194991.1, 546 aa), G5B38_RS12440 (WP_165195373.1, 539 aa), G5B38_RS18225 (WP_165197397.1, 514 aa), G5B38_RS19560 (WP_165198439.1, 2682 aa), G5B38_RS20195 (WP_165198434.1, 523 aa)
  2-succinylbenzoate + ATP + CoA = 2-succinylbenzoyl-CoA + AMP + diphosphate
- FadM, 1,4-dihydroxy-2-naphthoyl-CoA hydrolase (COG0824; EC 3.1.2.28): G5B38_RS00235 (WP_165191864.1, 168 aa), G5B38_RS10305 (WP_165194638.1, 470 aa), G5B38_RS11330 (WP_165194973.1, 183 aa), G5B38_RS15150 (WP_165196316.1, 128 aa), G5B38_RS18215 (WP_206295712.1, 143 aa)
  1,4-dihydroxy-2-naphthoyl-CoA + H2O = 1,4-dihydroxy-2-naphthoate + CoA + H(+)
- MtnN, Futalosine hydrolase (COG0775; EC 3.2.2.26): G5B38_RS12215 (WP_165195297.1, 492 aa)
  futalosine + H2O = dehypoxanthine futalosine + hypoxanthine
Not found in this genome: MenF (COG1169), MenD (COG1165), MenC (COG1441), MenB (COG0447), MenA (COG1575), MqnA (COG1427), Add (COG1816), MqnD (COG2107)

Pathway or system: Menaquinone biosynthesis.
